EMBL GEMs Sanguibacter gelidistatuariae ISLP 3: Transport, Inner Membrane
Organism: Sanguibacter gelidistatuariae ISLP 3
109 reactions and 65 genes.
The model file names no subsystems; reactions are grouped by the subsystem or pathway that their identifiers have in BiGG, VMH, KEGG or MetaCyc, so a group may be only a fragment of its pathway.

reaction | equation | compartment | EC | gene rule | PMID
12DGR141tipp: 1,2 diacylglycerol transport via flipping (periplasm to cytoplasm, n-C14:1) | 1,2-Diacyl-sn-glycerol (ditetradec-7-enoyl, n-C14:1) [periplasm] -> 1,2-Diacyl-sn-glycerol (ditetradec-7-enoyl, n-C14:1) [cytosol] | several | - | - | -
12DGR160tipp: 1,2 diacylglycerol transport via flipping (periplasm to cytoplasm, n-C16:0) | 1,2-Diacyl-sn-glycerol (dihexadecanoyl, n-C16:0) [periplasm] -> 1,2-Diacyl-sn-glycerol (dihexadecanoyl, n-C16:0) [cytosol] | several | - | - | -
12DGR161tipp: 1,2 diacylglycerol transport via flipping (periplasm to cytoplasm, n-C16:1) | 1,2-Diacyl-sn-glycerol (dihexadec-9-enoyl, n-C16:1) [periplasm] -> 1,2-Diacyl-sn-glycerol (dihexadec-9-enoyl, n-C16:1) [cytosol] | several | - | - | -
2AGPA141tipp: 2-Acyl-sn-glycero-3-phosphatidate (n-C14:1) transporter via facilitated diffusion (periplasm) | 2-tetradec-7-enoyl-sn-glycerol 3-phosphate [periplasm] -> 2-tetradec-7-enoyl-sn-glycerol 3-phosphate [cytosol] | several | - | - | -
2AGPA161tipp: 2-Acyl-sn-glycero-3-phosphatidate (n-C16:1) transporter via facilitated diffusion (periplasm) | 2-hexadec-9-enoyl-sn-glycerol 3-phosphate [periplasm] -> 2-hexadec-9-enoyl-sn-glycerol 3-phosphate [cytosol] | several | - | - | -
2AGPE120tipp: 2-Acyl-sn-glycero-3-phosphoethanolamine (n-C12:0) transporter via facilitated diffusion (periplasm) | 2-Acyl-sn-glycero-3-phosphoethanolamine (n-C12:0) [periplasm] -> 2-Acyl-sn-glycero-3-phosphoethanolamine (n-C12:0) [cytosol] | several | - | - | -
2AGPE140tipp: 2-Acyl-sn-glycero-3-phosphoethanolamine (n-C14:0) transporter via facilitated diffusion (periplasm) | 2-Acyl-sn-glycero-3-phosphoethanolamine (n-C14:0) [periplasm] -> 2-Acyl-sn-glycero-3-phosphoethanolamine (n-C14:0) [cytosol] | several | - | - | -
2AGPE141tipp: 2-Acyl-sn-glycero-3-phosphoethanolamine (n-C14:1) transporter via facilitated diffusion (periplasm) | 2-Acyl-sn-glycero-3-phosphoethanolamine (n-C14:1) [periplasm] -> 2-Acyl-sn-glycero-3-phosphoethanolamine (n-C14:1) [cytosol] | several | - | - | -
2AGPE160tipp: 2-Acyl-sn-glycero-3-phosphoethanolamine (n-C16:0) transporter via facilitated diffusion (periplasm) | 2-Acyl-sn-glycero-3-phosphoethanolamine (n-C16:0) [periplasm] -> 2-Acyl-sn-glycero-3-phosphoethanolamine (n-C16:0) [cytosol] | several | - | - | -
2AGPE161tipp: 2-Acyl-sn-glycero-3-phosphoethanolamine (n-C16:1) transporter via facilitated diffusion (periplasm) | 2-Acyl-sn-glycero-3-phosphoethanolamine (n-C16:1) [periplasm] -> 2-Acyl-sn-glycero-3-phosphoethanolamine (n-C16:1) [cytosol] | several | - | - | -
2AGPE180tipp: 2-Acyl-sn-glycero-3-phosphoethanolamine (n-C18:0) transporter via facilitated diffusion (periplasm) | 2-Acyl-sn-glycero-3-phosphoethanolamine (n-C18:0) [periplasm] -> 2-Acyl-sn-glycero-3-phosphoethanolamine (n-C18:0) [cytosol] | several | - | - | -
2AGPE181tipp: 2-Acyl-sn-glycero-3-phosphoethanolamine (n-C18:1) transporter via facilitated diffusion (periplasm) | 2-Acyl-sn-glycero-3-phosphoethanolamine (n-C18:1) [periplasm] -> 2-Acyl-sn-glycero-3-phosphoethanolamine (n-C18:1) [cytosol] | several | - | - | -
2AGPG120tipp: 2-Acyl-sn-glycero-3-phosphoglycerol (n-C12:0) transporter via facilitated diffusion (periplasm) | 2-Acyl-sn-glycero-3-phosphoglycerol (n-C12:0) [periplasm] -> 2-Acyl-sn-glycero-3-phosphoglycerol (n-C12:0) [cytosol] | several | - | - | -
2AGPG140tipp: 2-Acyl-sn-glycero-3-phosphoglycerol (n-C14:0) transporter via facilitated diffusion (periplasm) | 2-Acyl-sn-glycero-3-phosphoglycerol (n-C14:0) [periplasm] -> 2-Acyl-sn-glycero-3-phosphoglycerol (n-C14:0) [cytosol] | several | - | - | -
2AGPG160tipp: 2-Acyl-sn-glycero-3-phosphoglycerol (n-C16:0) transporter via facilitated diffusion (periplasm) | 2-Acyl-sn-glycero-3-phosphoglycerol (n-C16:0) [periplasm] -> 2-Acyl-sn-glycero-3-phosphoglycerol (n-C16:0) [cytosol] | several | - | - | -
2AGPG181tipp: 2-Acyl-sn-glycero-3-phosphoglycerol (n-C18:1) transporter via facilitated diffusion (periplasm) | 2-Acyl-sn-glycero-3-phosphoglycerol (n-C18:1) [periplasm] -> 2-Acyl-sn-glycero-3-phosphoglycerol (n-C18:1) [cytosol] | several | - | - | -
2DHGLCNkt_tpp: 2DHGLCNkt tpp | H+ [periplasm] + 2-Dehydro-D-gluconate [periplasm] -> H+ [cytosol] + 2-Dehydro-D-gluconate [cytosol] | several | - | - | -
4HOXPACt2pp: 4 hydroxyphenylacetate transport in via proton symport periplasm | H+ [periplasm] + 4-Hydroxyphenylacetate [periplasm] -> H+ [cytosol] + 4-Hydroxyphenylacetate [cytosol] | several | - | WP_093183298.1 | -
ACGAptspp: N-Acetyl-D-glucosamine transport via PEP:Pyr PTS  (periplasm) | Phosphoenolpyruvate [cytosol] + N-Acetyl-D-glucosamine [periplasm] -> N-Acetyl-D-glucosamine 6-phosphate [cytosol] + Pyruvate [cytosol] | several | - | (WP_093182233.1 and WP_093185197.1 and WP_093185202.1) or (WP_093182233.1 and WP_093183321.1 and WP_093185197.1 and WP_093185202.1) | -
ALAALAabcpp: D-alanyl-D-alanine (DalaDala) transport via ABC system (periplasm) | ATP [cytosol] + H2O [cytosol] + D-Alanyl-D-alanine [periplasm] -> ADP [cytosol] + D-Alanyl-D-alanine [cytosol] + H+ [cytosol] + Phosphate [cytosol] | several | - | (WP_093181188.1 and WP_093181191.1 and WP_093183326.1 and WP_093183398.1 and WP_093183404.1) or (WP_093181188.1 and WP_093181788.1 and WP_093183326.1 and WP_093183398.1 and WP_093183404.1) or (WP_093181191.1 and WP_093181785.1 and WP_093181787.1 and WP_093181790.1 and WP_093181791.1) or (WP_093181191.1 and WP_093181785.1 and WP_093181787.1 and WP_093181791.1 and WP_093183404.1) or (WP_093181191.1 and WP_093181785.1 and WP_093181791.1 and WP_093182668.1 and WP_093183404.1) or (WP_093181785.1 and WP_093181787.1 and WP_093181790.1 and WP_093181791.1 and WP_093184029.1) | -
ARBt3ipp: L-arabinose transport via proton antiport (periplasm) | L-Arabinose [cytosol] + H+ [periplasm] -> H+ [cytosol] + L-Arabinose [periplasm] | several | - | WP_093180705.1 | -
ASO3t4pp: Arsenite transporter via sodium antiport (periplasm) | Arsenite [cytosol] + Sodium [periplasm] -> Sodium [cytosol] + Arsenite [periplasm] | several | - | WP_093184384.1 | -
BUTSO3abcpp: Butanesulfonate transport via ABC system (periplasm) | ATP [cytosol] + H2O [cytosol] + Butanesulfonate [periplasm] -> ADP [cytosol] + Butanesulfonate [cytosol] + H+ [cytosol] + Phosphate [cytosol] | several | - | (WP_093180547.1 and WP_093180699.1 and WP_093180701.1) or (WP_093180699.1 and WP_093180701.1 and WP_093182171.1) or (WP_093180699.1 and WP_093180701.1 and WP_093183239.1) | -
BUTt2rpp: Butyrate transport via proton symport, reversible (periplasm) | Butyrate (n-C4:0) [periplasm] + H+ [periplasm] <-> Butyrate (n-C4:0) [cytosol] + H+ [cytosol] | several | - | - | -
CA2abcpp: Calcium transport via ABC system (periplasm) | ATP [cytosol] + H2O [cytosol] + Calcium [periplasm] -> ADP [cytosol] + Calcium [cytosol] + H+ [cytosol] + Phosphate [cytosol] | several | 3.6.3.8 | WP_093183958.1 | -
CGLYabcpp: L-Cysteinylglycine (Cys-Gly) transport via ABC system (periplasm) | ATP [cytosol] + H2O [cytosol] + Cys-Gly [periplasm] -> ADP [cytosol] + Cys-Gly [cytosol] + H+ [cytosol] + Phosphate [cytosol] | several | - | (WP_093181188.1 and WP_093181191.1 and WP_093183326.1 and WP_093183398.1 and WP_093183404.1) or (WP_093181188.1 and WP_093181788.1 and WP_093183326.1 and WP_093183398.1 and WP_093183404.1) | -
CHLt2pp: Choline transport via proton symport (periplasm) | Choline [periplasm] + H+ [periplasm] -> Choline [cytosol] + H+ [cytosol] | several | - | WP_093181769.1 | -
CO2tpp: CO2 transporter via diffusion (periplasm) | CO2 [periplasm] <-> CO2 [cytosol] | several | - | none (spontaneous) | -
CUabcpp: Copper transport via ABC system (periplasm) | ATP [cytosol] + H2O [cytosol] + Cu2+ [periplasm] -> ADP [cytosol] + Cu2+ [cytosol] + H+ [cytosol] + Phosphate [cytosol] | several | 3.6.3.4 | WP_093184147.1 and WP_093184148.1 and WP_093184150.1 | -
DALAt2pp: D-alanine transport in via proton symport (periplasm) | D-Alanine [periplasm] + H+ [periplasm] -> D-Alanine [cytosol] + H+ [cytosol] | several | - | - | -
DARBt3ipp: D-arabinose transport via proton antiport (periplasm) | H+ [periplasm] + D Arabinose [cytosol] -> H+ [cytosol] + D Arabinose [periplasm] | several | - | WP_093180705.1 or WP_093186033.1 | -
ETHSO3abcpp: Ethanesulfonate transport via ABC system (periplasm) | ATP [cytosol] + H2O [cytosol] + Ethanesulfonate [periplasm] -> ADP [cytosol] + Ethanesulfonate [cytosol] + H+ [cytosol] + Phosphate [cytosol] | several | - | - | -
ETOHtrpp: Ethanol reversible transport via diffusion (periplasm) | Ethanol [periplasm] <-> Ethanol [cytosol] | several | - | none (spontaneous) | -
FE2Gabcpp: Iron (II) transport via ABC system (GTP) (periplasm) | GTP [cytosol] + H2O [cytosol] + Fe2+ [periplasm] -> Fe2+ [cytosol] + GDP [cytosol] + H+ [cytosol] + Phosphate [cytosol] | several | - | WP_093186190.1 | -
FE3Gabcpp: Iron (III) transport via ABC system (GTP) (periplasm) | GTP [cytosol] + H2O [cytosol] + Fe3+ [periplasm] -> Fe3+ [cytosol] + GDP [cytosol] + H+ [cytosol] + Phosphate [cytosol] | several | - | WP_093186190.1 | -
FRUURt2rpp: D-fructuronate transport via proton symport, reversible (periplasm) | D-Fructuronate [periplasm] + H+ [periplasm] <-> D-Fructuronate [cytosol] + H+ [cytosol] | several | - | WP_093186676.1 | -
G3PCabcpp: Sn-glycerol-3-phosphocholine transport via ABC system (periplasm) | ATP [cytosol] + H2O [cytosol] + Sn-Glycero-3-phosphocholine [periplasm] -> ADP [cytosol] + Sn-Glycero-3-phosphocholine [cytosol] + H+ [cytosol] + Phosphate [cytosol] | several | - | (WP_093181521.1 and WP_093182014.1 and WP_093182587.1 and WP_093183015.1) or (WP_093181521.1 and WP_093182014.1 and WP_093183015.1 and WP_093183566.1) | -
G3PEabcpp: Sn-glycerol-3-phosphoethanolamine transport via ABC system (periplasm) | ATP [cytosol] + H2O [cytosol] + Sn-Glycero-3-phosphoethanolamine [periplasm] -> ADP [cytosol] + Sn-Glycero-3-phosphoethanolamine [cytosol] + H+ [cytosol] + Phosphate [cytosol] | several | - | (WP_093181521.1 and WP_093182014.1 and WP_093182587.1 and WP_093183015.1) or (WP_093181521.1 and WP_093182014.1 and WP_093183015.1 and WP_093183566.1) | -
G3PGabcpp: Sn-glycerol-3-phosphoglycerol transport via ABC system (periplasm) | ATP [cytosol] + H2O [cytosol] + Glycerophosphoglycerol [periplasm] -> ADP [cytosol] + Glycerophosphoglycerol [cytosol] + H+ [cytosol] + Phosphate [cytosol] | several | - | (WP_093181521.1 and WP_093182014.1 and WP_093182587.1 and WP_093183015.1) or (WP_093181521.1 and WP_093182014.1 and WP_093183015.1 and WP_093183566.1) | -
G3PIabcpp: Sn-glycerol-3-phosphoethanolamine transport via ABC system (periplasm) | ATP [cytosol] + H2O [cytosol] + Sn-Glycero-3-phospho-1-inositol [periplasm] -> ADP [cytosol] + Sn-Glycero-3-phospho-1-inositol [cytosol] + H+ [cytosol] + Phosphate [cytosol] | several | - | (WP_093181521.1 and WP_093182014.1 and WP_093182587.1 and WP_093183015.1) or (WP_093181521.1 and WP_093182014.1 and WP_093183015.1 and WP_093183566.1) | -
G3PSabcpp: Sn-glycerol-3-phosphoserine transport via ABC system (periplasm) | ATP [cytosol] + H2O [cytosol] + Glycerophosphoserine [periplasm] -> ADP [cytosol] + Glycerophosphoserine [cytosol] + H+ [cytosol] + Phosphate [cytosol] | several | - | (WP_093181521.1 and WP_093182014.1 and WP_093182587.1 and WP_093183015.1) or (WP_093181521.1 and WP_093182014.1 and WP_093183015.1 and WP_093183566.1) | -
GALt2pp: D-galactose transport in via proton symport (periplasm) | D-Galactose [periplasm] + H+ [periplasm] -> D-Galactose [cytosol] + H+ [cytosol] | several | - | WP_093182882.1 | -
GLCabcpp: D-glucose transport via ABC system (periplasm) | ATP [cytosol] + H2O [cytosol] + D-Glucose [periplasm] -> ADP [cytosol] + D-Glucose [cytosol] + H+ [cytosol] + Phosphate [cytosol] | several | 3.6.3.17 | WP_093181521.1 and WP_093182329.1 and WP_093182330.1 and WP_093182332.1 | -
GLCNt2rpp: D-gluconate transport via proton symport, reversible (periplasm) | D-Gluconate [periplasm] + H+ [periplasm] <-> D-Gluconate [cytosol] + H+ [cytosol] | several | - | WP_093186676.1 | -
GLCptspp: D-glucose transport via PEP:Pyr PTS (periplasm) | Phosphoenolpyruvate [cytosol] + D-Glucose [periplasm] -> D-Glucose 6-phosphate [cytosol] + Pyruvate [cytosol] | several | - | (WP_093182233.1 and WP_093183321.1 and WP_093185197.1 and WP_093185202.1) or (WP_093182233.1 and WP_093183321.1 and WP_093185197.1 and WP_093185207.1) | -
GLCt2pp: D-glucose transport in via proton symport (periplasm) | D-Glucose [periplasm] + H+ [periplasm] -> D-Glucose [cytosol] + H+ [cytosol] | several | - | WP_093181694.1 or WP_093182882.1 | -
GLNabcpp: L-glutamine transport via ABC system (periplasm) | ATP [cytosol] + H2O [cytosol] + L-Glutamine [periplasm] -> ADP [cytosol] + L-Glutamine [cytosol] + H+ [cytosol] + Phosphate [cytosol] | several | 3.6.3.21 | WP_093181697.1 and WP_093186881.1 | -
GLYC3Pabcpp: Sn-Glycerol 3-phosphate transport via ABC system (periplasm) | ATP [cytosol] + H2O [cytosol] + Glycerol 3-phosphate [periplasm] -> ADP [cytosol] + Glycerol 3-phosphate [cytosol] + H+ [cytosol] + Phosphate [cytosol] | several | 3.6.3.20 | (WP_093181521.1 and WP_093182014.1 and WP_093182587.1 and WP_093183015.1) or (WP_093181521.1 and WP_093182014.1 and WP_093183015.1 and WP_093183566.1) | -
GLYCtpp: Glycerol transport via channel (periplasm) | Glycerol [cytosol] <-> Glycerol [periplasm] | several | - | none (spontaneous) | -
H2Otpp: H2O transport via diffusion (periplasm) | H2O [periplasm] <-> H2O [cytosol] | several | - | WP_093182312.1 (can also be spontaneous) | -
H2tpp: Hydrogen transport diffusion (periplasm) | H2 [periplasm] <-> H2 [cytosol] | several | - | none (spontaneous) | -
HEXt2rpp: Hexanoate transport via proton symport, reversible (periplasm) | H+ [periplasm] + Hexanoate (n-C6:0) [periplasm] <-> H+ [cytosol] + Hexanoate (n-C6:0) [cytosol] | several | - | - | -
HISabcpp: L-histidine transport via ABC system (periplasm) | ATP [cytosol] + H2O [cytosol] + L-Histidine [periplasm] -> ADP [cytosol] + H+ [cytosol] + L-Histidine [cytosol] + Phosphate [cytosol] | several | 3.6.3.21 | WP_093181697.1 and WP_093186881.1 | -
ISETACabcpp: Isethionate transport via ABC system (periplasm) | ATP [cytosol] + H2O [cytosol] + Isethionic acid [periplasm] -> ADP [cytosol] + H+ [cytosol] + Isethionic acid [cytosol] + Phosphate [cytosol] | several | - | (WP_093180547.1 and WP_093180699.1 and WP_093180701.1) or (WP_093180699.1 and WP_093180701.1 and WP_093182171.1) or (WP_093180699.1 and WP_093180701.1 and WP_093183239.1) | -
LCTSt3ipp: Lactose transport via proton aniport (periplasm) | Lactose [cytosol] + H+ [periplasm] -> H+ [cytosol] + Lactose [periplasm] | several | - | WP_093180705.1 | -
MEOHtrpp: Methanol reversible transport via diffusion (periplasm) | Methanol [periplasm] <-> Methanol [cytosol] | several | - | none (spontaneous) | -
MNt2pp: Manganese (Mn+2) transport in via proton symport (periplasm) | H+ [periplasm] + Mn2+ [periplasm] -> H+ [cytosol] + Mn2+ [cytosol] | several | - | WP_093180602.1 | -
MSO3abcpp: Methanesulfonate transport via ABC system (periplasm) | ATP [cytosol] + H2O [cytosol] + Methanesulfonate [periplasm] -> ADP [cytosol] + H+ [cytosol] + Methanesulfonate [cytosol] + Phosphate [cytosol] | several | - | - | -
OXFOt4pp: Oxalate:Formate antiporter (periplasm) | Formate [cytosol] + Oxalate [periplasm] <-> Oxalate [cytosol] + Formate [periplasm] | several | - | - | -
PA120abcpp: Phosphatidate transport via ABC system (n-C12:0, periplasm) | ATP [cytosol] + H2O [cytosol] + 1,2-didodecanoyl-sn-glycerol 3-phosphate [cytosol] -> ADP [cytosol] + H+ [cytosol] + Phosphate [cytosol] + 1,2-didodecanoyl-sn-glycerol 3-phosphate [periplasm] | several | - | WP_093184857.1 or WP_093185010.1 | -
PA140abcpp: Phosphatidate transport via ABC system (n-C14:0, periplasm) | ATP [cytosol] + H2O [cytosol] + 1,2-ditetradecanoyl-sn-glycerol 3-phosphate [cytosol] -> ADP [cytosol] + H+ [cytosol] + Phosphate [cytosol] + 1,2-ditetradecanoyl-sn-glycerol 3-phosphate [periplasm] | several | - | WP_093184857.1 or WP_093185010.1 | -
PA141abcpp: Phosphatidate transport via ABC system (n-C14:1, periplasm) | ATP [cytosol] + H2O [cytosol] + 1,2-ditetradec-7-enoyl-sn-glycerol 3-phosphate [cytosol] -> ADP [cytosol] + H+ [cytosol] + Phosphate [cytosol] + 1,2-ditetradec-7-enoyl-sn-glycerol 3-phosphate [periplasm] | several | - | WP_093184857.1 or WP_093185010.1 | -
PA160abcpp: Phosphatidate transport via ABC system (n-C16:0, periplasm) | ATP [cytosol] + H2O [cytosol] + 1,2-dihexadecanoyl-sn-glycerol 3-phosphate [cytosol] -> ADP [cytosol] + H+ [cytosol] + Phosphate [cytosol] + 1,2-dihexadecanoyl-sn-glycerol 3-phosphate [periplasm] | several | - | WP_093184857.1 or WP_093185010.1 | -
PA161abcpp: Phosphatidate transport via ABC system (n-C16:1, periplasm) | ATP [cytosol] + H2O [cytosol] + 1,2-dihexadec-9-enoyl-sn-glycerol 3-phosphate [cytosol] -> ADP [cytosol] + H+ [cytosol] + Phosphate [cytosol] + 1,2-dihexadec-9-enoyl-sn-glycerol 3-phosphate [periplasm] | several | - | WP_093184857.1 or WP_093185010.1 | -
PA180abcpp: Phosphatidate transport via ABC system (n-C18:0, periplasm) | ATP [cytosol] + H2O [cytosol] + 1,2-dioctadecanoyl-sn-glycerol 3-phosphate [cytosol] -> ADP [cytosol] + H+ [cytosol] + Phosphate [cytosol] + 1,2-dioctadecanoyl-sn-glycerol 3-phosphate [periplasm] | several | - | WP_093184857.1 or WP_093185010.1 | -
PA181abcpp: Phosphatidate transport via ABC system (n-C18:1, periplasm) | ATP [cytosol] + H2O [cytosol] + 1,2-dioctadec-11-enoyl-sn-glycerol 3-phosphate [cytosol] -> ADP [cytosol] + H+ [cytosol] + Phosphate [cytosol] + 1,2-dioctadec-11-enoyl-sn-glycerol 3-phosphate [periplasm] | several | - | WP_093184857.1 or WP_093185010.1 | -
PE120abcpp: Phosphatidylethanolamine transport via ABC system (n-C12:0, periplasm) | ATP [cytosol] + H2O [cytosol] + Phosphatidylethanolamine (didodecanoyl, n-C12:0) [cytosol] -> ADP [cytosol] + H+ [cytosol] + Phosphate [cytosol] + Phosphatidylethanolamine (didodecanoyl, n-C12:0) [periplasm] | several | - | WP_093182961.1 or WP_093184857.1 or WP_093185010.1 | -
PE140abcpp: Phosphatidylethanolamine transport via ABC system (n-C14:0, periplasm) | ATP [cytosol] + H2O [cytosol] + Phosphatidylethanolamine (ditetradecanoyl, n-C14:0) [cytosol] -> ADP [cytosol] + H+ [cytosol] + Phosphate [cytosol] + Phosphatidylethanolamine (ditetradecanoyl, n-C14:0) [periplasm] | several | - | WP_093184857.1 or WP_093185010.1 | -
PE141abcpp: Phosphatidylethanolamine transport via ABC system (n-C14:1, periplasm) | ATP [cytosol] + H2O [cytosol] + Phosphatidylethanolamine (ditetradec-7-enoyl, n-C14:1) [cytosol] -> ADP [cytosol] + H+ [cytosol] + Phosphate [cytosol] + Phosphatidylethanolamine (ditetradec-7-enoyl, n-C14:1) [periplasm] | several | - | WP_093184857.1 or WP_093185010.1 | -
PE160abcpp: Phosphatidylethanolamine transport via ABC system (n-C16:0, periplasm) | ATP [cytosol] + H2O [cytosol] + Phosphatidylethanolamine (dihexadecanoyl, n-C16:0) [cytosol] -> ADP [cytosol] + H+ [cytosol] + Phosphate [cytosol] + Phosphatidylethanolamine (dihexadecanoyl, n-C16:0) [periplasm] | several | - | WP_093182961.1 or WP_093184857.1 or WP_093185010.1 | -
PE161abcpp: Phosphatidylethanolamine transport via ABC system (n-C16:1, periplasm) | ATP [cytosol] + H2O [cytosol] + Phosphatidylethanolamine (dihexadec-9enoyl, n-C16:1) [cytosol] -> ADP [cytosol] + H+ [cytosol] + Phosphate [cytosol] + Phosphatidylethanolamine (dihexadec-9enoyl, n-C16:1) [periplasm] | several | - | WP_093182961.1 or WP_093184857.1 or WP_093185010.1 | -
PE180abcpp: Phosphatidylethanolamine transport via ABC system (n-C18:0, periplasm) | ATP [cytosol] + H2O [cytosol] + Phosphatidylethanolamine (dioctadecanoyl, n-C18:0) [cytosol] -> ADP [cytosol] + H+ [cytosol] + Phosphate [cytosol] + Phosphatidylethanolamine (dioctadecanoyl, n-C18:0) [periplasm] | several | - | WP_093182961.1 or WP_093184857.1 or WP_093185010.1 | -
PE181abcpp: Phosphatidylethanolamine transport via ABC system (n-C18:1, periplasm) | ATP [cytosol] + H2O [cytosol] + Phosphatidylethanolamine (dioctadec-11-enoyl, n-C18:1) [cytosol] -> ADP [cytosol] + H+ [cytosol] + Phosphate [cytosol] + Phosphatidylethanolamine (dioctadec-11-enoyl, n-C18:1) [periplasm] | several | - | WP_093182961.1 or WP_093184857.1 or WP_093185010.1 | -
PG120abcpp: Phosphatidylglycerol transport via ABC system (n-C12:0, periplasm) | ATP [cytosol] + H2O [cytosol] + Phosphatidylglycerol (didodecanoyl, n-C12:0) [cytosol] -> ADP [cytosol] + H+ [cytosol] + Phosphate [cytosol] + Phosphatidylglycerol (didodecanoyl, n-C12:0) [periplasm] | several | - | WP_093184857.1 or WP_093185010.1 | -
PG140abcpp: Phosphatidylglycerol transport via ABC system (n-C14:0, periplasm) | ATP [cytosol] + H2O [cytosol] + Phosphatidylglycerol (ditetradecanoyl, n-C14:0) [cytosol] -> ADP [cytosol] + H+ [cytosol] + Phosphate [cytosol] + Phosphatidylglycerol (ditetradecanoyl, n-C14:0) [periplasm] | several | - | WP_093184857.1 or WP_093185010.1 | -
PG141abcpp: Phosphatidylglycerol transport via ABC system (n-C14:1, periplasm) | ATP [cytosol] + H2O [cytosol] + Phosphatidylglycerol (ditetradec-7-enoyl, n-C14:1) [cytosol] -> ADP [cytosol] + H+ [cytosol] + Phosphate [cytosol] + Phosphatidylglycerol (ditetradec-7-enoyl, n-C14:1) [periplasm] | several | - | WP_093184857.1 or WP_093185010.1 | -
PG160abcpp: Phosphatidylglycerol transport via ABC system (n-C16:0, periplasm) | ATP [cytosol] + H2O [cytosol] + Phosphatidylglycerol (dihexadecanoyl, n-C16:0) [cytosol] -> ADP [cytosol] + H+ [cytosol] + Phosphate [cytosol] + Phosphatidylglycerol (dihexadecanoyl, n-C16:0) [periplasm] | several | - | WP_093184857.1 or WP_093185010.1 | -
PG161abcpp: Phosphatidylglycerol transport via ABC system (n-C16:1, periplasm) | ATP [cytosol] + H2O [cytosol] + Phosphatidylglycerol (dihexadec-9-enoyl, n-C16:1) [cytosol] -> ADP [cytosol] + H+ [cytosol] + Phosphate [cytosol] + Phosphatidylglycerol (dihexadec-9-enoyl, n-C16:1) [periplasm] | several | - | WP_093184857.1 or WP_093185010.1 | -
PG180abcpp: Phosphatidylglycerol transport via ABC system (n-C18:0, periplasm) | ATP [cytosol] + H2O [cytosol] + Phosphatidylglycerol (dioctadecanoyl, n-C18:0) [cytosol] -> ADP [cytosol] + H+ [cytosol] + Phosphate [cytosol] + Phosphatidylglycerol (dioctadecanoyl, n-C18:0) [periplasm] | several | - | WP_093184857.1 or WP_093185010.1 | -
PG181abcpp: Phosphatidylglycerol transport via ABC system (n-C18:1, periplasm) | ATP [cytosol] + H2O [cytosol] + Phosphatidylglycerol (dioctadec-11-enoyl, n-C18:1) [cytosol] -> ADP [cytosol] + H+ [cytosol] + Phosphate [cytosol] + Phosphatidylglycerol (dioctadec-11-enoyl, n-C18:1) [periplasm] | several | - | WP_093184857.1 or WP_093185010.1 | -
PGP120abcpp: Phosphatidylglycerophosphate transport via ABC system (n-C12:0, periplasm) | ATP [cytosol] + H2O [cytosol] + Phosphatidylglycerophosphate (didodecanoyl, n-C12:0) [cytosol] -> ADP [cytosol] + H+ [cytosol] + Phosphate [cytosol] + Phosphatidylglycerophosphate (didodecanoyl, n-C12:0) [periplasm] | several | - | WP_093182961.1 or WP_093184857.1 or WP_093185010.1 | -
PGP140abcpp: Phosphatidylglycerophosphate transport via ABC system (n-C14:0, periplasm) | ATP [cytosol] + H2O [cytosol] + Phosphatidylglycerophosphate (ditetradecanoyl, n-C14:0) [cytosol] -> ADP [cytosol] + H+ [cytosol] + Phosphate [cytosol] + Phosphatidylglycerophosphate (ditetradecanoyl, n-C14:0) [periplasm] | several | - | WP_093184857.1 or WP_093185010.1 | -
PGP160abcpp: Phosphatidylglycerophosphate transport via ABC system (n-C16:0, periplasm) | ATP [cytosol] + H2O [cytosol] + Phosphatidylglycerophosphate (dihexadecanoyl, n-C16:0) [cytosol] -> ADP [cytosol] + H+ [cytosol] + Phosphate [cytosol] + Phosphatidylglycerophosphate (dihexadecanoyl, n-C16:0) [periplasm] | several | - | WP_093182961.1 or WP_093184857.1 or WP_093185010.1 | -
PGP181abcpp: Phosphatidylglycerophosphate transport via ABC system (n-C18:1, periplasm) | ATP [cytosol] + H2O [cytosol] + Phosphatidylglycerophosphate (dioctadec-11-enoyl, n-C18:1) [cytosol] -> ADP [cytosol] + H+ [cytosol] + Phosphate [cytosol] + Phosphatidylglycerophosphate (dioctadec-11-enoyl, n-C18:1) [periplasm] | several | - | WP_093182961.1 or WP_093184857.1 or WP_093185010.1 | -
PHEMEabcpp: Protoheme transport via ABC system (periplasm) | ATP [cytosol] + H2O [cytosol] + Protoheme [cytosol] -> ADP [cytosol] + H+ [cytosol] + Phosphate [cytosol] + Protoheme [periplasm] | several | 3.6.3.41 | - | -
PPA_1pp: Inorganic diphosphatase (one proton translocation) (periplasm) | H2O [cytosol] + Diphosphate [cytosol] -> 2 Phosphate [cytosol] + H+ [periplasm] | several | 3.6.1.1 | WP_093181383.1 | -
PPAt4pp: Na+/Propionate symporter (periplasm) | Sodium [periplasm] + Propionate (n-C3:0) [periplasm] -> Sodium [cytosol] + Propionate (n-C3:0) [cytosol] | several | - | - | -
PROGLYabcpp: L-Prolinylglycine (Pro-Gly) transport via ABC system (periplasm) | ATP [cytosol] + H2O [cytosol] + L-Prolinylglycine [periplasm] -> ADP [cytosol] + H+ [cytosol] + Phosphate [cytosol] + L-Prolinylglycine [cytosol] | several | - | (WP_093181188.1 and WP_093181191.1 and WP_093183326.1 and WP_093183398.1 and WP_093183404.1) or (WP_093181188.1 and WP_093181788.1 and WP_093183326.1 and WP_093183398.1 and WP_093183404.1) | -
RIBabcpp: D-ribose transport via ABC system (periplasm) | ATP [cytosol] + H2O [cytosol] + D-Ribose [periplasm] -> ADP [cytosol] + H+ [cytosol] + Phosphate [cytosol] + D-Ribose [cytosol] | several | 3.6.3.17 | WP_093182346.1 | -
SALCHS4abcpp: Salmochelin S4 transport via ABC system periplasm | ATP [cytosol] + H2O [cytosol] + Salmochelin-S4 [cytosol] -> ADP [cytosol] + H+ [cytosol] + Phosphate [cytosol] + Salmochelin-S4 [periplasm] | several | - | WP_093182259.1 | -
SULFACabcpp: Sulfoacetate transport via ABC system (periplasm) | ATP [cytosol] + H2O [cytosol] + Sulfoacetate [periplasm] -> ADP [cytosol] + H+ [cytosol] + Phosphate [cytosol] + Sulfoacetate [cytosol] | several | - | - | -
TAURabcpp: Taurine transport via ABC system (periplasm) | ATP [cytosol] + H2O [cytosol] + Taurine [periplasm] -> ADP [cytosol] + H+ [cytosol] + Phosphate [cytosol] + Taurine [cytosol] | several | 3.6.3.36 | (WP_093180547.1 and WP_093180699.1 and WP_093180701.1) or (WP_093180699.1 and WP_093180701.1 and WP_093182171.1) or (WP_093180699.1 and WP_093180701.1 and WP_093183239.1) | -
URAt2pp: Uracil transport in via proton symport (periplasm) | H+ [periplasm] + Uracil [periplasm] -> H+ [cytosol] + Uracil [cytosol] | several | - | WP_093180307.1 | -
ABUTt2pp: 4-aminobutyrate transport in via proton symport (periplasm) | 4-Aminobutanoate [periplasm] + H+ [periplasm] -> 4-Aminobutanoate [cytosol] + H+ [cytosol] | several | - | WP_093183367.1 | -
GLUABUTt7pp: 4-aminobutyrate/glutamate antiport (periplasm) | 4-Aminobutanoate [cytosol] + L-Glutamate [periplasm] <-> L-Glutamate [cytosol] + 4-Aminobutanoate [periplasm] | several | - | - | -
ARGabcpp: L-arginine transport via ABC system (periplasm) | ATP [cytosol] + H2O [cytosol] + L-Arginine [periplasm] -> ADP [cytosol] + L-Arginine [cytosol] + H+ [cytosol] + Phosphate [cytosol] | several | 3.6.3.21 | WP_093181697.1 and WP_093186881.1 | -
ARGt3pp: L-arginine transport out via proton antiport (cytoplasm to periplasm) | L-Arginine [cytosol] + H+ [periplasm] -> H+ [cytosol] + L-Arginine [periplasm] | several | - | WP_093184381.1 | -
ASO4rt2rpp: Arsenate reversible transport via symport (periplasm) | H+ [periplasm] + Arsenate [periplasm] <-> Arsenate [cytosol] + H+ [cytosol] | several | - | WP_093181293.1 | -
ASO4t4pp: Arsenate transporter via sodium antiport (periplasm) | Arsenate [cytosol] + Sodium [periplasm] -> Sodium [cytosol] + Arsenate [periplasm] | several | - | WP_093184384.1 | -
CYSabcpp: L-cysteine uptake via ABC system (periplasm) | ATP [cytosol] + H2O [cytosol] + L-Cysteine [periplasm] -> ADP [cytosol] + L-Cysteine [cytosol] + H+ [cytosol] + Phosphate [cytosol] | several | 3.6.3.21 | WP_093181198.1 and WP_093181200.1 and WP_093186881.1 | -
CYStpp: L-cysteine export via facilitated transport | L-Cysteine [cytosol] -> L-Cysteine [periplasm] | several | - | WP_093184820.1 | -
GTHRDabc2pp: Glutathione export via ABC system (cytoplasm to periplasm) | ATP [cytosol] + Reduced glutathione [cytosol] + H2O [cytosol] -> ADP [cytosol] + H+ [cytosol] + Phosphate [cytosol] + Reduced glutathione [periplasm] | several | - | WP_093182259.1 | -
GTHRDabcpp: Reduced glutathione via ABC system (periplasm) | ATP [cytosol] + H2O [cytosol] + Reduced glutathione [periplasm] -> ADP [cytosol] + Reduced glutathione [cytosol] + H+ [cytosol] + Phosphate [cytosol] | several | - | (WP_093181785.1 and WP_093181787.1 and WP_093182995.1 and WP_093183261.1) or (WP_093181785.1 and WP_093182995.1 and WP_093183261.1 and WP_093185395.1) | -
LYSabcpp: L-lysine transport via ABC system (periplasm) | ATP [cytosol] + H2O [cytosol] + L-Lysine [periplasm] -> ADP [cytosol] + H+ [cytosol] + L-Lysine [cytosol] + Phosphate [cytosol] | several | 3.6.3.21 | WP_093181697.1 and WP_093186881.1 | -
LYSt3pp: L-lysine transport out via proton antiport (cytoplasm to periplasm) | L-Lysine [cytosol] + H+ [periplasm] -> H+ [cytosol] + L-Lysine [periplasm] | several | - | WP_093184381.1 | -
MELIBt2pp: Melibiose transport in via symport (periplasm) | H+ [periplasm] + Melibiose [periplasm] -> H+ [cytosol] + Melibiose [cytosol] | several | - | WP_093181173.1 | -
MELIBt3ipp: Melibiose transport in via antiport (periplasm) | Melibiose [cytosol] + H+ [periplasm] -> H+ [cytosol] + Melibiose [periplasm] | several | - | WP_093180705.1 | -
THRt2pp: L-threonine efflux transport via proton antiport (periplasm) | L-Threonine [cytosol] + H+ [periplasm] -> H+ [cytosol] + L-Threonine [periplasm] | several | - | WP_093181676.1 | -
THRt2rpp: L-threonine reversible transport via proton symport (periplasm) | H+ [periplasm] + L-Threonine [periplasm] <-> H+ [cytosol] + L-Threonine [cytosol] | several | - | - | -

Genes: WP_093183298.1, WP_093183367.1, WP_093182233.1, WP_093185197.1, WP_093185202.1, WP_093183321.1, WP_093181188.1, WP_093181191.1, WP_093183326.1, WP_093183398.1, WP_093183404.1, WP_093181788.1, WP_093181785.1, WP_093181787.1, WP_093181790.1, WP_093181791.1, WP_093182668.1, WP_093184029.1, WP_093180705.1, WP_093181697.1, WP_093186881.1, WP_093184381.1, WP_093184384.1, WP_093181293.1, WP_093180547.1, WP_093180699.1, WP_093180701.1, WP_093182171.1, WP_093183239.1, WP_093183958.1, WP_093181769.1, WP_093184147.1, WP_093184148.1, WP_093184150.1, WP_093181198.1, WP_093181200.1, WP_093184820.1, WP_093186033.1, WP_093186190.1, WP_093186676.1, WP_093181521.1, WP_093182014.1, WP_093182587.1, WP_093183015.1, WP_093183566.1, WP_093182882.1, WP_093182329.1, WP_093182330.1, WP_093182332.1, WP_093185207.1, WP_093181694.1, WP_093182259.1, WP_093182995.1, WP_093183261.1, WP_093185395.1, WP_093182312.1, WP_093181173.1, WP_093180602.1, WP_093184857.1, WP_093185010.1, WP_093182961.1, WP_093181383.1, WP_093182346.1, WP_093181676.1, WP_093180307.1